Nitrogen metabolism - Acidovorax sacchari
KEGG pathway asah00910
Organism: Acidovorax sacchari (Prokaryotes > Bacteria > Betaproteobacteria > Acidovorax)
Derived from the reference map by orthology, which does not show that the pathway is active here.
Only part of this genome's gene assignments is listed here.
Class: Metabolism > Energy metabolism

[Assimilatory nitrate reduction, nitrate => ammonia (module M00531, complete in this genome)]
1) Nitrate <=> Nitrite. Nitrite + Acceptor + H2O <=> Nitrate + Reduced acceptor (R00798, EC 1.7.99.-). Catalysed by nitrate reductase / nitrite oxidoreductase, beta subunit: narH (AVXHC19_06580); assimilatory nitrate reductase catalytic subunit: AVXHC19_31890; nitrate reductase gamma subunit: narI (AVXHC19_06600).
2) Nitrite => Ammonia. Ammonia + 3 NAD+ + 2 H2O <=> Nitrite + 3 NADH + 3 H+ (R00787, EC 1.7.1.4). Catalysed by nitrite reductase [NAD(P)H] small subunit: AVXHC19_31870; nitrite reductase [NAD(P)H] large subunit: nirB (AVXHC19_31860). Alternatively: Ammonia + 3 NADP+ + 2 H2O <=> Nitrite + 3 NADPH + 3 H+ (R00789, EC 1.7.1.4). Catalysed by nitrite reductase [NAD(P)H] small subunit: AVXHC19_31870; nitrite reductase [NAD(P)H] large subunit: nirB.

[Further reactions]
* Nitrate => Nitrite. Nitrate + Hydroquinone <=> Nitrite + Quinone + H2O (R09497, EC 1.7.5.1). Catalysed by nitrate reductase / nitrite oxidoreductase, beta subunit: narH; nitrate reductase gamma subunit: narI.
* Ammonia => L-Glutamine. ATP + L-Glutamate + Ammonia <=> ADP + Orthophosphate + L-Glutamine (R00253, EC 6.3.1.2). Catalysed by glutamine synthetase: glnA (AVXHC19_15520).
* Formamide => Ammonia + Formate. Formamide + H2O <=> Formate + Ammonia (R00524, EC 3.5.1.49). Catalysed by formamidase: AVXHC19_02650.
* Nitrile => Ammonia. Nitrile + 2 H2O <=> Carboxylate + Ammonia (R00540, EC 3.5.5.1). Catalysed by nitrilase: AVXHC19_34700.

[Other genes on the map]
* ntrB (AVXHC19_31640): nitrate/nitrite transport system permease protein [K15577]

[Modules complete in this genome]
* Assimilatory nitrate reduction, nitrate => ammonia (M00531)
